Organism: Tsukamurella conjunctivitidis. Proteins placed by automatic annotation (unreviewed entries).

Sub-pathway: pyridoxal 5'-phosphate from pyridoxine 5'-phosphate
Step 1 of 1: pyridoxal 5'-phosphate synthase (EC 1.4.3.5). Genes: pdxH (FK530_05705, A0A5C5S6S3)
  pyridoxine 5'-phosphate + O2 = pyridoxal 5'-phosphate + H2O2 [RHEA:15149]
  pyridoxamine 5'-phosphate + O2 + H2O = pyridoxal 5'-phosphate + H2O2 + NH4(+) [RHEA:15817]

Pathway: pyridoxal 5'-phosphate salvage (cofactor metabolism) in Tsukamurella conjunctivitidis.
